A KEGG organism pathway
Organism: Bradyrhizobium daqingense (Prokaryotes > Bacteria > Alphaproteobacteria > Bradyrhizobium)
Projected from a reference pathway through KEGG orthologs, so not all of it need apply to this organism.
Only part of this genome's gene assignments is listed here.

Reaction sequence 1 (genes listed for only part of it):
1) Phosphoenolpyruvate + D-Erythrose 4-phosphate => 2-Dehydro-3-deoxy-D-arabino-heptonate 7-phosphate. Reaction R01826.
2) 2-Dehydro-3-deoxy-D-arabino-heptonate 7-phosphate => 3-Dehydroquinate. 2-Dehydro-3-deoxy-D-arabino-heptonate 7-phosphate <=> 3-Dehydroquinate + Orthophosphate (R03083, EC 4.2.3.4). Catalysed by 3-dehydroquinate synthase: aroB (LPJ38_06295).
3) 3-Dehydroquinate <=> 3-Dehydroshikimate. 3-Dehydroquinate <=> 3-Dehydroshikimate + H2O (R03084, EC 4.2.1.10). Catalysed by 3-dehydroquinate dehydratase II: aroQ (LPJ38_01205), aroQ (LPJ38_23375).
4) 3-Dehydroshikimate <=> Shikimate. Reaction R02413.
5) Shikimate => Shikimate 3-phosphate. ATP + Shikimate <=> ADP + Shikimate 3-phosphate (R02412, EC 2.7.1.71). Catalysed by shikimate kinase: LPJ38_06290.
6) Shikimate 3-phosphate <=> 5-O-(1-Carboxyvinyl)-3-phosphoshikimate. Phosphoenolpyruvate + Shikimate 3-phosphate <=> Orthophosphate + 5-O-(1-Carboxyvinyl)-3-phosphoshikimate (R03460, EC 2.5.1.19). Catalysed by 3-phosphoshikimate 1-carboxyvinyltransferase: aroA (LPJ38_03830).
7) 5-O-(1-Carboxyvinyl)-3-phosphoshikimate => Chorismate. 5-O-(1-Carboxyvinyl)-3-phosphoshikimate <=> Chorismate + Orthophosphate (R01714, EC 4.2.3.5). Catalysed by chorismate synthase: aroC (LPJ38_16085).

Reaction sequence 2 (genes listed for only part of it):
1) Chorismate => Anthranilate. Reaction R00985 or R00986.
2) Anthranilate <=> N-(5-Phospho-D-ribosyl)anthranilate. N-(5-Phospho-D-ribosyl)anthranilate + Diphosphate <=> Anthranilate + 5-Phospho-alpha-D-ribose 1-diphosphate (R01073, EC 2.4.2.18). Catalysed by anthranilate phosphoribosyltransferase: trpD (LPJ38_25820), trpD (LPJ38_35840).
3) N-(5-Phospho-D-ribosyl)anthranilate <=> 1-(2-Carboxyphenylamino)-1-deoxy-D-ribulose 5-phosphate. Reaction R03509.
4) 1-(2-Carboxyphenylamino)-1-deoxy-D-ribulose 5-phosphate <=> Indoleglycerol phosphate. 1-(2-Carboxyphenylamino)-1-deoxy-D-ribulose 5-phosphate <=> Indoleglycerol phosphate + CO2 + H2O (R03508, EC 4.1.1.48). Catalysed by indole-3-glycerol phosphate synthase: trpC (LPJ38_25825).
5) Indoleglycerol phosphate <=> L-Tryptophan. L-Serine + Indoleglycerol phosphate <=> L-Tryptophan + D-Glyceraldehyde 3-phosphate + H2O (R02722, EC 4.2.1.20). Catalysed by tryptophan synthase alpha chain: trpA (LPJ38_03780); tryptophan synthase beta chain: trpB (LPJ38_03785).

Further reactions:
Phenylpyruvate <=> L-Phenylalanine. L-Phenylalanine + 2-Oxoglutarate <=> Phenylpyruvate + L-Glutamate (R00694, EC 2.6.1.1, 2.6.1.9). Catalysed by aspartate aminotransferase: LPJ38_10910; histidinol-phosphate aminotransferase: hisC (LPJ38_09245).
3-(4-Hydroxyphenyl)pyruvate <=> L-Tyrosine. L-Tyrosine + 2-Oxoglutarate <=> 3-(4-Hydroxyphenyl)pyruvate + L-Glutamate (R00734, EC 2.6.1.1, 2.6.1.9). Catalysed by aspartate aminotransferase: LPJ38_10910; histidinol-phosphate aminotransferase: hisC.
Indoleglycerol phosphate <=> Indole. Indoleglycerol phosphate <=> Indole + D-Glyceraldehyde 3-phosphate (R02340, EC 4.2.1.20). Catalysed by tryptophan synthase alpha chain: trpA; tryptophan synthase beta chain: trpB.
Indole => L-Tryptophan. L-Serine + Indole <=> L-Tryptophan + H2O (R00674, EC 4.2.1.20). Catalysed by tryptophan synthase alpha chain: trpA; tryptophan synthase beta chain: trpB.

Name of this pathway: Phenylalanine, tyrosine and tryptophan biosynthesis - Bradyrhizobium daqingense
KEGG pathway bdg00400
Class: Metabolism > Amino acid metabolism

Modules complete in this genome:
Shikimate pathway, phosphoenolpyruvate + erythrose-4P => chorismate (M00022)
Tryptophan biosynthesis, chorismate => tryptophan (M00023)
